CDP-diacylglycerol biosynthesis in Daphnia hispanica

Class: Phospholipid metabolism. Proteins placed by automatic annotation (unreviewed entries).

Sub-pathway: CDP-diacylglycerol from sn-glycerol 3-phosphate
Step 3 of 3: phosphatidate cytidylyltransferase (EC 2.7.7.41). Genes: EOG090X06VP (A0A4Y7M2I5), EOG090X04NQ (A0A4Y7M6N9)
  a 1,2-diacyl-sn-glycero-3-phosphate + CTP + H(+) = a CDP-1,2-diacyl-sn-glycerol + diphosphate [RHEA:16229]
